Organism: Physcomitrium patens. PlantSEED functional roles with their genes and reactions; genes were assigned by protein similarity to curated Arabidopsis enzymes.

UDP-glucose 4,6-dehydratase (EC 4.2.1.76)
  genes: Phpat.025G019200.1, Phpat.016G031400.1, Phpat.006G053300.1, Phpat.005G040100.1
  UDP-glucose => H2O + UDP-4-oxo-6-deoxy-D-glucose
UDP-4-dehydro-rhamnose reductase (EC 1.1.1.-)
  genes: Phpat.025G019200.1, Phpat.016G031400.1, Phpat.006G053300.1, Phpat.005G040100.1, Phpat.006G054200.1, Phpat.006G054300.1, Phpat.005G050000.1
  NADPH + H+ + UDP-4-oxo-6-deoxy-D-glucose <=> NADP + UDP-L-rhamnose

PlantSEED subsystem: UDP-L-rhamnose Biosynthesis.
Class: Carbohydrates
MetaCyc pathways covered: UDP-β-L-rhamnose biosynthesis